# Arginine and proline metabolism - Cohnella sp. LGH
KEGG pathway cohl00330
Organism: Cohnella sp. LGH (Prokaryotes > Bacteria > Bacilli > Cohnella)
Genes are placed on KEGG's reference pathway by orthology. The organism may not use every step.
Only part of this genome's gene assignments is listed here.
Class: Metabolism > Amino acid metabolism

[Polyamine biosynthesis, arginine => agmatine => putrescine => spermidine (module M00133, partly present)]
Step 1: L-Arginine => Agmatine. Reaction R00566.
Step 2: Agmatine => Putrescine. Agmatine + H2O <=> Putrescine + Urea (R01157, EC 3.5.3.11). Catalysed by agmatinase: speB (J4772_02970).
Step 3: New starting compound: S-Adenosyl-L-methionine => S-Adenosylmethioninamine. S-Adenosyl-L-methionine + H+ <=> S-Adenosylmethioninamine + CO2 (R00178, EC 4.1.1.50). Catalysed by S-adenosylmethionine decarboxylase: J4772_06755.
Step 4: S-Adenosylmethioninamine + Putrescine => Spermidine. S-Adenosylmethioninamine + Putrescine <=> 5'-Methylthioadenosine + Spermidine (R01920, EC 2.5.1.16). Catalysed by spermidine synthase: speE (J4772_02965), speE (J4772_30555).

[Further reactions]
  N4-Acetylaminobutanal => 4-Acetamidobutanoate. N4-Acetylaminobutanal + NAD+ + H2O <=> 4-Acetamidobutanoate + NADH + H+ (R05050, EC 1.2.1.3). Catalysed by aldehyde dehydrogenase (NAD+): J4772_22420.
  (S)-1-Pyrroline-5-carboxylate <=> L-Proline. L-Proline + NADP+ <=> (S)-1-Pyrroline-5-carboxylate + NADPH + H+ (R01251, EC 1.5.1.2). Catalysed by pyrroline-5-carboxylate reductase: proC (J4772_11210).
  (S)-1-Pyrroline-5-carboxylate <=> L-Proline. L-Proline + NAD+ <=> (S)-1-Pyrroline-5-carboxylate + NADH + H+ (R01248, EC 1.5.1.2). Catalysed by pyrroline-5-carboxylate reductase: proC.
  4-Aminobutyraldehyde => 4-Aminobutanoate. 4-Aminobutyraldehyde + NADP+ + H2O <=> 4-Aminobutanoate + NADPH + H+ (R01986, EC 1.2.1.3). Catalysed by aldehyde dehydrogenase (NAD+): J4772_22420.
  4-Aminobutyraldehyde => 4-Aminobutanoate. 4-Aminobutyraldehyde + NAD+ + H2O <=> 4-Aminobutanoate + NADH + H+ (R02549, EC 1.2.1.3). Catalysed by aldehyde dehydrogenase (NAD+): J4772_22420.
  N1-[(S)-3-amino-3-carboxypropyl]agmatine => N1-(3-Aminopropyl)agmatine. N1-[(S)-3-amino-3-carboxypropyl]agmatine <=> N1-(3-Aminopropyl)agmatine + CO2 (R13284, EC 4.1.1.127). Catalysed by carboxyaminopropylagmatine decarboxylase: nspC (J4772_27700).
  L-1-Pyrroline-3-hydroxy-5-carboxylate => Hydroxyproline. Hydroxyproline + NAD+ <=> L-1-Pyrroline-3-hydroxy-5-carboxylate + NADH + H+ (R03291, EC 1.5.1.2). Catalysed by pyrroline-5-carboxylate reductase: proC.
  L-1-Pyrroline-3-hydroxy-5-carboxylate => Hydroxyproline. Hydroxyproline + NADP+ <=> L-1-Pyrroline-3-hydroxy-5-carboxylate + NADPH + H+ (R03293, EC 1.5.1.2). Catalysed by pyrroline-5-carboxylate reductase: proC.

[Modules complete in this genome]
  Proline biosynthesis, glutamate => proline (M00015)
